Tyrosine metabolism - Lipotes vexillifer (Yangtze River dolphin)
KEGG pathway lve00350
Organism: Lipotes vexillifer (Yangtze River dolphin) (Eukaryotes > Animals > Mammals > Artiodactyla)
Derived from the reference map by orthology, which does not show that the pathway is active here.
Class: Metabolism > Amino acid metabolism

Tyrosine degradation, tyrosine => homogentisate (module M00044, complete in this genome)
(1) L-Tyrosine => 3-(4-Hydroxyphenyl)pyruvate. L-Tyrosine + 2-Oxoglutarate <=> 3-(4-Hydroxyphenyl)pyruvate + L-Glutamate (R00734, EC 2.6.1.1, 2.6.1.5). Catalysed by tyrosine aminotransferase: TAT (103088482); aspartate aminotransferase, cytoplasmic: GOT1 (103081202), GOT1L1 (103074183); aspartate aminotransferase, mitochondrial: GOT2 (103079267). Alternatively: L-Tyrosine + H2O + Oxygen <=> 3-(4-Hydroxyphenyl)pyruvate + Ammonia + Hydrogen peroxide (R00729, EC 1.4.3.2). Catalysed by L-amino-acid oxidase: 103085233, IL4I1 (103091507).
(2) 3-(4-Hydroxyphenyl)pyruvate => Homogentisate. 3-(4-Hydroxyphenyl)pyruvate + Oxygen <=> Homogentisate + CO2 (R02521, EC 1.13.11.27). Catalysed by 4-hydroxyphenylpyruvate dioxygenase: HPD (103077412).
(3) Homogentisate => 4-Maleylacetoacetate. Homogentisate + Oxygen <=> 4-Maleylacetoacetate (R02519, EC 1.13.11.5). Catalysed by homogentisate 1,2-dioxygenase: HGD (103072362).
(4) 4-Maleylacetoacetate <=> 4-Fumarylacetoacetate (R03181, EC 5.2.1.2). Catalysed by maleylacetoacetate isomerase: GSTZ1 (103090155).
(5) 4-Fumarylacetoacetate => Acetoacetate + Fumarate. Acetoacetate + Fumarate <=> 4-Fumarylacetoacetate + H2O (R01364, EC 3.7.1.2). Catalysed by fumarylacetoacetase: FAH (103073069).

Catecholamine biosynthesis, tyrosine => dopamine => noradrenaline => adrenaline (module M00042, complete in this genome)
(1) L-Tyrosine => 3,4-Dihydroxy-L-phenylalanine. L-Tyrosine + Oxygen <=> 3,4-Dihydroxy-L-phenylalanine + H2O (R00731, EC 1.14.18.1). Catalysed by tyrosinase: TYR (103090680), 103083618. Alternatively: Tetrahydrobiopterin + L-Tyrosine + Oxygen <=> 3,4-Dihydroxy-L-phenylalanine + Dihydrobiopterin + H2O (R01815, EC 1.14.16.2). Catalysed by tyrosine 3-monooxygenase: TH (103086024).
(2) 3,4-Dihydroxy-L-phenylalanine => Dopamine. 3,4-Dihydroxy-L-phenylalanine <=> Dopamine + CO2 (R02080, EC 4.1.1.28). Catalysed by aromatic-L-amino-acid/L-tryptophan decarboxylase: DDC (103080634).
(3) Dopamine => L-Noradrenaline. Dopamine + 2 Ascorbate + Oxygen <=> L-Noradrenaline + 2 Monodehydroascorbate + H2O (R02535, EC 1.14.17.1). Catalysed by dopamine beta-monooxygenase: DBH (103082302).
(4) L-Noradrenaline => L-Adrenaline. S-Adenosyl-L-methionine + L-Noradrenaline <=> S-Adenosyl-L-homocysteine + L-Adrenaline (R02533, EC 2.1.1.28). Catalysed by phenylethanolamine N-methyltransferase: PNMT (103074918).

Thyroid hormone biosynthesis, tyrosine => triiodothyronine/thyroxine (module M00043, complete in this genome)
(1) L-Tyrosine => 3-Iodo-L-tyrosine. Hydroiodic acid + 3-Iodo-L-tyrosine <=> Iodine + L-Tyrosine (R03539, EC 1.11.1.8). Catalysed by thyroid peroxidase: TPO (103068590).
(2) 3-Iodo-L-tyrosine => 3,5-Diiodo-L-tyrosine. Hydroiodic acid + 3,5-Diiodo-L-tyrosine <=> 3-Iodo-L-tyrosine + Iodine (R03973, EC 1.11.1.8). Catalysed by thyroid peroxidase: TPO.
(3) 3,5-Diiodo-L-tyrosine => Triiodothyronine. 3-Iodo-L-tyrosine + 3,5-Diiodo-L-tyrosine + Hydrogen peroxide <=> Triiodothyronine + Dehydroalanine + 2 H2O (R03953, EC 1.11.1.8). Catalysed by thyroid peroxidase: TPO.
(4) From the product of step 2: 3,5-Diiodo-L-tyrosine => Thyroxine. 2 3,5-Diiodo-L-tyrosine + Hydrogen peroxide <=> Thyroxine + Dehydroalanine + 2 H2O (R03208, EC 1.11.1.8). Catalysed by thyroid peroxidase: TPO.

Further reactions
* 3,4-Dihydroxyphenylacetaldehyde => 3,4-Dihydroxyphenylacetate. 3,4-Dihydroxyphenylacetaldehyde + NAD+ + H2O <=> 3,4-Dihydroxyphenylacetate + NADH + H+ (R03300, EC 1.2.1.5). Catalysed by aldehyde dehydrogenase (NAD(P)+): ALDH3A1 (103083340), ALDH3B1 (103068962), ALDH3B2 (103078726).
* 3,4-Dihydroxyphenylacetate => Homovanillate. S-Adenosyl-L-methionine + 3,4-Dihydroxyphenylacetate <=> S-Adenosyl-L-homocysteine + Homovanillate (R03304, EC 2.1.1.6). Catalysed by catechol O-methyltransferase: COMT (103081146), 103082698.
* 3,4-Dihydroxyphenylacetaldehyde => 3,4-Dihydroxyphenylacetate. 3,4-Dihydroxyphenylacetaldehyde + NADP+ + H2O <=> 3,4-Dihydroxyphenylacetate + NADPH + H+ (R03302, EC 1.2.1.5). Catalysed by aldehyde dehydrogenase (NAD(P)+): ALDH3A1, ALDH3B1, ALDH3B2.
* L-Dopachrome <=> 5,6-Dihydroxyindole-2-carboxylate (R03673, EC 5.3.3.12). Catalysed by dopachrome tautomerase: DCT (103070463).
* 5,6-Dihydroxyindole-2-carboxylate => 5,6-Indolequinone-2-carboxylic acid. 2 5,6-Dihydroxyindole-2-carboxylate + Oxygen <=> 2 5,6-Indolequinone-2-carboxylic acid + 2 H2O (R08965, EC 1.14.18.-). Catalysed by tyrosinase-related protein 1: TYRP1 (103079248).
* 5,6-Dihydroxyindole => Indole-5,6-quinone. 2 5,6-Dihydroxyindole + Oxygen <=> 2 Indole-5,6-quinone + 2 H2O (R04884, EC 1.14.18.1). Catalysed by tyrosinase: TYR, 103083618.
* L-Tyrosine => Tyramine. L-Tyrosine <=> Tyramine + CO2 (R00736, EC 4.1.1.28). Catalysed by aromatic-L-amino-acid/L-tryptophan decarboxylase: DDC.
* Tyramine => 4-Hydroxyphenylacetaldehyde. Tyramine + H2O + Oxygen <=> 4-Hydroxyphenylacetaldehyde + Ammonia + Hydrogen peroxide (R02382, EC 1.4.3.21, 1.4.3.4). Catalysed by monoamine oxidase: MAOB (103076372), MAOA (103076637); primary-amine oxidase: AOC2 (103076338), AOC3 (103076781).
* 4-Hydroxyphenylacetaldehyde <=> 4-Hydroxyphenylacetate. 4-Hydroxyphenylacetaldehyde + NAD+ + H2O <=> 4-Hydroxyphenylacetate + NADH + H+ (R02695, EC 1.2.1.5). Catalysed by aldehyde dehydrogenase (NAD(P)+): ALDH3A1, ALDH3B1, ALDH3B2.
* 3-Fumarylpyruvate => Pyruvate + Fumarate. 3-Fumarylpyruvate + H2O <=> Fumarate + Pyruvate (R01085, EC 3.7.1.5). Catalysed by acylpyruvate hydrolase: FAHD1 (103068702).
* Gentisate aldehyde => 2,5-Dihydroxybenzoate. 2,5-Dihydroxybenzoate + Hydrogen peroxide <=> Gentisate aldehyde + Oxygen + H2O (R02657, EC 1.2.3.1). Catalysed by aldehyde oxidase: 103073473, 103073747.
* 4-Hydroxyphenylacetaldehyde <=> 4-Hydroxyphenylacetate. 4-Hydroxyphenylacetaldehyde + NADP+ + H2O <=> 4-Hydroxyphenylacetate + NADPH + H+ (R02697, EC 1.2.1.5). Catalysed by aldehyde dehydrogenase (NAD(P)+): ALDH3A1, ALDH3B1, ALDH3B2.
* L-Tyrosine => Dopaquinone. 3,4-Dihydroxy-L-phenylalanine + L-Tyrosine + Oxygen <=> Dopaquinone + 3,4-Dihydroxy-L-phenylalanine + H2O (R02078, EC 1.14.18.1). Catalysed by tyrosinase: TYR, 103083618.
* 3-(4-Hydroxyphenyl)pyruvate <=> 2-Hydroxy-3-(4-hydroxyphenyl)propenoate (R03342, EC 5.3.2.1). Catalysed by phenylpyruvate tautomerase: MIF (103073098).
* Dopamine => 3,4-Dihydroxyphenylacetaldehyde. Dopamine + H2O + Oxygen <=> 3,4-Dihydroxyphenylacetaldehyde + Ammonia + Hydrogen peroxide (R04300, EC 1.4.3.21, 1.4.3.4). Catalysed by monoamine oxidase: MAOB, MAOA; primary-amine oxidase: AOC2, AOC3.
* Dopamine => 3-Methoxytyramine. S-Adenosyl-L-methionine + Dopamine <=> S-Adenosyl-L-homocysteine + 3-Methoxytyramine (R04301, EC 2.1.1.6). Catalysed by catechol O-methyltransferase: COMT, 103082698.
* 3-Methoxytyramine => 3-Methoxy-4-hydroxyphenylacetaldehyde. 3-Methoxytyramine + H2O + Oxygen <=> 3-Methoxy-4-hydroxyphenylacetaldehyde + Hydrogen peroxide + Ammonia (R04890, EC 1.4.3.4). Catalysed by monoamine oxidase: MAOB, MAOA.
* 3-Methoxy-4-hydroxyphenylacetaldehyde => Homovanillate. 3-Methoxy-4-hydroxyphenylacetaldehyde + NAD+ + H2O <=> Homovanillate + NADH + H+ (R04888, EC 1.2.1.5). Catalysed by aldehyde dehydrogenase (NAD(P)+): ALDH3A1, ALDH3B1, ALDH3B2.
* 3-Methoxy-4-hydroxyphenylacetaldehyde => Homovanillate. 3-Methoxy-4-hydroxyphenylacetaldehyde + NADP+ + H2O <=> Homovanillate + NADPH + H+ (R04889, EC 1.2.1.5). Catalysed by aldehyde dehydrogenase (NAD(P)+): ALDH3A1, ALDH3B1, ALDH3B2.
* L-Noradrenaline => 3,4-Dihydroxymandelaldehyde. L-Noradrenaline + H2O + Oxygen <=> 3,4-Dihydroxymandelaldehyde + Ammonia + Hydrogen peroxide (R02532, EC 1.4.3.4). Catalysed by monoamine oxidase: MAOB, MAOA.
* 3,4-Dihydroxymandelaldehyde <=> 3,4-Dihydroxymandelate. 3,4-Dihydroxymandelaldehyde + NAD+ + H2O <=> 3,4-Dihydroxymandelate + NADH + H+ (R04882, EC 1.2.1.5). Catalysed by aldehyde dehydrogenase (NAD(P)+): ALDH3A1, ALDH3B1, ALDH3B2.
* 3,4-Dihydroxymandelate <=> 3-Methoxy-4-hydroxymandelate. S-Adenosyl-L-methionine + 3,4-Dihydroxymandelate <=> S-Adenosyl-L-homocysteine + 3-Methoxy-4-hydroxymandelate (R04887, EC 2.1.1.6). Catalysed by catechol O-methyltransferase: COMT, 103082698.
* 3,4-Dihydroxymandelaldehyde <=> 3,4-Dihydroxymandelate. 3,4-Dihydroxymandelaldehyde + NADP+ + H2O <=> 3,4-Dihydroxymandelate + NADPH + H+ (R04883, EC 1.2.1.5). Catalysed by aldehyde dehydrogenase (NAD(P)+): ALDH3A1, ALDH3B1, ALDH3B2.
* L-Noradrenaline => L-Normetanephrine. S-Adenosyl-L-methionine + L-Noradrenaline <=> S-Adenosyl-L-homocysteine + L-Normetanephrine (R02534, EC 2.1.1.6). Catalysed by catechol O-methyltransferase: COMT, 103082698.
* L-Normetanephrine => 3-Methoxy-4-hydroxyphenylglycolaldehyde. L-Normetanephrine + H2O + Oxygen <=> 3-Methoxy-4-hydroxyphenylglycolaldehyde + Ammonia + Hydrogen peroxide (R04893, EC 1.4.3.4). Catalysed by monoamine oxidase: MAOB, MAOA.
* 3-Methoxy-4-hydroxyphenylglycolaldehyde => 3-Methoxy-4-hydroxymandelate. 3-Methoxy-4-hydroxyphenylglycolaldehyde + NAD+ + H2O <=> 3-Methoxy-4-hydroxymandelate + NADH + H+ (R04891, EC 1.2.1.5). Catalysed by aldehyde dehydrogenase (NAD(P)+): ALDH3A1, ALDH3B1, ALDH3B2.
* 3-Methoxy-4-hydroxyphenylglycolaldehyde => 3-Methoxy-4-hydroxymandelate. 3-Methoxy-4-hydroxyphenylglycolaldehyde + NADP+ + H2O <=> 3-Methoxy-4-hydroxymandelate + NADPH + H+ (R04892, EC 1.2.1.5). Catalysed by aldehyde dehydrogenase (NAD(P)+): ALDH3A1, ALDH3B1, ALDH3B2.
* L-Adrenaline => 3,4-Dihydroxymandelaldehyde. L-Adrenaline + H2O + Oxygen <=> 3,4-Dihydroxymandelaldehyde + Methylamine + Hydrogen peroxide (R02919, EC 1.4.3.4). Catalysed by monoamine oxidase: MAOB, MAOA.
* L-Adrenaline => L-Metanephrine. S-Adenosyl-L-methionine + L-Adrenaline <=> S-Adenosyl-L-homocysteine + L-Metanephrine (R02920, EC 2.1.1.6). Catalysed by catechol O-methyltransferase: COMT, 103082698.
* L-Metanephrine => 3-Methoxy-4-hydroxyphenylglycolaldehyde. L-Metanephrine + H2O + Oxygen <=> 3-Methoxy-4-hydroxyphenylglycolaldehyde + Hydrogen peroxide + Methylamine (R04894, EC 1.4.3.4). Catalysed by monoamine oxidase: MAOB, MAOA.
* 3,4-Dihydroxyphenylethyleneglycol <=> 3,4-Dihydroxymandelaldehyde. 3,4-Dihydroxyphenylethyleneglycol + NAD+ <=> 3,4-Dihydroxymandelaldehyde + NADH + H+ (R04880, EC 1.1.1.1). Catalysed by S-(hydroxymethyl)glutathione dehydrogenase / alcohol dehydrogenase: ADH5 (103087112); alcohol dehydrogenase 1/7: 103087664, ADH7 (103072605); alcohol dehydrogenase 4: ADH4 (103072325).
* 3,4-Dihydroxyphenylethyleneglycol => 3-Methoxy-4-hydroxyphenylethyleneglycol. S-Adenosyl-L-methionine + 3,4-Dihydroxyphenylethyleneglycol <=> S-Adenosyl-L-homocysteine + 3-Methoxy-4-hydroxyphenylethyleneglycol (R04881, EC 2.1.1.6). Catalysed by catechol O-methyltransferase: COMT, 103082698.

Compounds on the reference map, across all species
Pyruvate; Succinate; L-Tyrosine; Fumarate; Phenol; Acetoacetate; Succinate semialdehyde; 3,4-Dihydroxy-L-phenylalanine; Tyramine; Hydroquinone; Homogentisate; L-Noradrenaline; 2,5-Dihydroxybenzoate; 4-Hydroxyphenylacetate; L-Adrenaline; 4-Coumarate; Dopaquinone; 4-Maleylacetoacetate; 3,5-Diiodo-L-tyrosine; 4-Fumarylacetoacetate; 3,4-Dihydroxyphenylacetate; 3-(4-Hydroxyphenyl)pyruvate; Maleic acid; L-Dopachrome; Thyroxine; Rosmarinate; Maleylpyruvate; N-Methyltyramine; Triiodothyronine; 3-Fumarylpyruvate; 3-Iodo-L-tyrosine; 2-Oxohept-3-enedioate; 4-Chlorophenylacetate; Dopamine; 4-Hydroxyphenylacetaldehyde; (R)-3-(4-Hydroxyphenyl)lactate; 3,4-Dihydroxyphenylacetaldehyde; 3-(3,4-Dihydroxyphenyl)pyruvate; 5-Carboxy-2-oxohept-3-enedioate; 5,6-Dihydroxyindole-2-carboxylate; 5-Carboxymethyl-2-hydroxymuconate; 3-Amino-3-(4-hydroxyphenyl)propanoate; 2-Hydroxy-5-carboxymethylmuconate semialdehyde; 4-(L-Alanin-3-yl)-2-hydroxy-cis,cis-muconate 6-semialdehyde; 5-(L-Alanin-3-yl)-2-hydroxy-cis,cis-muconate 6-semialdehyde; 4-Hydroxyphenylacetyl-CoA; 2-Hydroxy-3-(4-hydroxyphenyl)propenoate; 3,4-Dihydroxyphenylethyleneglycol; 3,4-Dihydroxymandelaldehyde; 5,6-Dihydroxyindole; Indole-5,6-quinone; 3,4-Dihydroxymandelate; 3-Methoxy-4-hydroxyphenylacetaldehyde; Homovanillate; 3-Methoxy-4-hydroxyphenylglycolaldehyde; 3-Methoxy-4-hydroxymandelate; Gentisate aldehyde; 3-Methoxytyramine; L-Metanephrine; L-Normetanephrine; 3-Hydroxyphenylacetate; 3-Methoxy-4-hydroxyphenylethyleneglycol; 4-Hydroxyphenylacetylglutamic acid; p-Hydroxyphenylacetylglycine; 2-Hydroxyhepta-2,4-dienedioate; 2-Carboxy-2,3-dihydro-5,6-dihydroxyindole; 4-Hydroxyphenylethanol; Salidroside; Stizolobate; Stizolobinate; Hordenine; 2,4-Dihydroxyhept-2-enedioate; 3,4-Dihydroxyphenylpropanoate; Cysteinyldopa; Phaeomelanin; Eumelanin; 5,6-Indolequinone-2-carboxylic acid; (R)-3-(3,4-Dihydroxyphenyl)lactate

Modules complete in this genome
* Thyroid hormone biosynthesis, tyrosine => triiodothyronine/thyroxine (M00043)
* Catecholamine biosynthesis, tyrosine => dopamine => noradrenaline => adrenaline (M00042)
* Tyrosine degradation, tyrosine => homogentisate (M00044)

Related pathways
* Citrate cycle (TCA cycle); Phenylalanine metabolism; Phenylalanine, tyrosine and tryptophan biosynthesis; Pyruvate metabolism; Butanoate metabolism
